MapMan bin: RNA biosynthesis > RNA polymerase II-dependent transcription > transcription initiation > TFIIh basal transcription factor complex > core module > component RAD3/XPD
Species: Lupinus albus
Database: MapMan bin assignment (PLAZA 5.0)
Identifier: 15.3.3.5.1.1
Parent bin: RNA biosynthesis > RNA polymerase II-dependent transcription > transcription initiation > TFIIh basal transcription factor complex > core module

Genes assigned to this bin (1):
- Lalb_Chr01g0009611
